Chorismate biosynthesis in Natronorubrum thiooxidans

Class: Metabolic intermediate biosynthesis. Proteins placed by automatic annotation (unreviewed entries).

Sub-pathway: chorismate from D-erythrose 4-phosphate and phosphoenolpyruvate
Step 3 of 7: 3-dehydroquinate dehydratase (EC 4.2.1.10). Genes: aroD (SAMN05421752_10640, A0A1N7F733)
  3-dehydroquinate = 3-dehydroshikimate + H2O [RHEA:21096]
Step 4 of 7: shikimate dehydrogenase (NADP(+)) (EC 1.1.1.25). Genes: aroE (SAMN05421752_10997, A0A1N7G132)
  shikimate + NADP(+) = 3-dehydroshikimate + NADPH + H(+) [RHEA:17737]
Step 5 of 7: shikimate kinase (EC 2.7.1.71). Genes: aroK (SAMN05421752_107132, A0A1N7FM76)
  shikimate + ATP = 3-phosphoshikimate + ADP + H(+) [RHEA:13121]
Step 6 of 7: 3-phosphoshikimate 1-carboxyvinyltransferase (EC 2.5.1.19). Genes: aroA (SAMN05421752_10953, A0A1N7FZT5)
  3-phosphoshikimate + phosphoenolpyruvate = 5-O-(1-carboxyvinyl)-3-phosphoshikimate + phosphate [RHEA:21256]
Step 7 of 7: chorismate synthase (EC 4.2.3.5). Genes: aroC (SAMN05421752_10950, A0A1N7FZY9)
  5-O-(1-carboxyvinyl)-3-phosphoshikimate = chorismate + phosphate [RHEA:21020]
